Tricarboxylic acid cycle in Halogranum rubrum

Class: Carbohydrate metabolism. Proteins placed by automatic annotation (unreviewed entries).

Sub-pathway: (S)-malate from fumarate
Step 1 of 1: fumarate hydratase (EC 4.2.1.2). Genes: fumC (SAMN04487950_1622, A0A1I4D870)
  (S)-malate = fumarate + H2O [RHEA:12460]

Sub-pathway: isocitrate from oxaloacetate
Step 1 of 2: citrate synthase (unknown stereospecificity) (EC 2.3.3.16); citrate (Si)-synthase (EC 2.3.3.1). Genes: SAMN04487950_3030 (A0A1I4G5H3)
  oxaloacetate + acetyl-CoA + H2O = citrate + CoA + H(+) [RHEA:16845]

Sub-pathway: succinate from succinyl-CoA (ligase route)
Step 1 of 1: succinate--CoA ligase (ADP-forming) (EC 6.2.1.5); succinate--CoA ligase (GDP-forming) (EC 6.2.1.4). Genes: sucD (SAMN04487950_1301, A0A1I4CPS2), sucC (SAMN04487950_1302, A0A1I4CR86)
  succinate + ATP + CoA = succinyl-CoA + ADP + phosphate [RHEA:17661]
  GTP + succinate + CoA = succinyl-CoA + GDP + phosphate [RHEA:22120]
